Organism: Sitta europaea. Proteins placed by automatic annotation (unreviewed entries).

Member: hyaluronan synthase (EC 2.4.1.212). Genes: Has2 (SITEUR_R03353, A0A7L1VEC1)
  N-acetyl-beta-D-glucosaminyl-(1->4)-[hyaluronan](n) + UDP-alpha-D-glucuronate = [hyaluronan](n+1) + UDP + H(+) [RHEA:12528]
  [hyaluronan](n) + UDP-N-acetyl-alpha-D-glucosamine = N-acetyl-beta-D-glucosaminyl-(1->4)-[hyaluronan](n) + UDP + H(+) [RHEA:20465]

Pathway: hyaluronan biosynthesis (glycan biosynthesis) in Sitta europaea.
